# Glycosphingolipid biosynthesis - globo and isoglobo series - Pyrenophora tritici-repentis
KEGG pathway ptrr00603
Organism: Pyrenophora tritici-repentis (Eukaryotes > Fungi > Ascomycetes > Dothideomycetes)
Genes are placed on KEGG's reference pathway by orthology. The organism may not use every step.
Class: Metabolism > Glycan biosynthesis and metabolism

## Reactions
* Globotriaosylceramide => Lactosylceramide. H2O + Globotriaosylceramide <=> D-Galactose + Lactosylceramide (R05961, EC 3.2.1.22). Catalysed by alpha-galactosidase: PtrM4_005560 (6338500), PtrM4_094610 (6342084), PtrM4_053440 (6345053), PtrM4_127360 (6347795), PtrM4_073140 (6349402).
* Globoside => Globotriaosylceramide. H2O + Globoside <=> N-Acetyl-D-galactosamine + Globotriaosylceramide (R05963, EC 3.2.1.52). Catalysed by hexosaminidase: PtrM4_047320 (6344523), PtrM4_084670 (6348254), PtrM4_001850 (6349797).
